L-leucine biosynthesis in Mycolicibacterium tokaiense

Class: Amino-acid biosynthesis. Proteins placed by automatic annotation (unreviewed entries).

Sub-pathway: L-leucine from 3-methyl-2-oxobutanoate
Step 1 of 4: 2-isopropylmalate synthase (EC 2.3.3.13). Genes: leuA (NCTC10821_02829, A0A378THM4)
  3-methyl-2-oxobutanoate + acetyl-CoA + H2O = (2S)-2-isopropylmalate + CoA + H(+) [RHEA:21524]
Step 2 of 4: 3-isopropylmalate dehydratase (EC 4.2.1.33). Genes: leuC (NCTC10821_00802, A0A378TA25), leuD (NCTC10821_00801, A0A378TBT2)
  (2R,3S)-3-isopropylmalate = (2S)-2-isopropylmalate [RHEA:32287]
Step 3 of 4: 3-isopropylmalate dehydrogenase (EC 1.1.1.85). Genes: leuB (NCTC10821_00811, A0A378T913)
  (2R,3S)-3-isopropylmalate + NAD(+) = 4-methyl-2-oxopentanoate + CO2 + NADH [RHEA:32271]
Step 4 of 4: branched-chain-amino-acid transaminase (EC 2.6.1.42). Genes: ilvE_2 (NCTC10821_05432, A0A378TM86)
  L-isoleucine + 2-oxoglutarate = (S)-3-methyl-2-oxopentanoate + L-glutamate [RHEA:24801]
  L-valine + 2-oxoglutarate = 3-methyl-2-oxobutanoate + L-glutamate [RHEA:24813]
  L-leucine + 2-oxoglutarate = 4-methyl-2-oxopentanoate + L-glutamate [RHEA:18321]
